AMP biosynthesis via salvage pathway in Actinacidiphila rubida

Class: Purine metabolism. Proteins placed by automatic annotation (unreviewed entries).

Sub-pathway: AMP from ADP
Step 1 of 1: adenylate kinase (EC 2.7.4.3). Genes: adk (SAMN05216267_11018, A0A1H8V2X7)
  AMP + ATP = 2 ADP [RHEA:12973]

Sub-pathway: AMP from adenine
Step 1 of 1: adenine phosphoribosyltransferase (EC 2.4.2.7). Genes: apt (SAMN05216267_10258, A0A1H8PAT7)
  AMP + diphosphate = 5-phospho-alpha-D-ribose 1-diphosphate + adenine [RHEA:16609]
